Polypeptide chain elongation in Rotaria socialis

Class: Protein biosynthesis. Proteins placed by automatic annotation (unreviewed entries).

Other members. Genes: UJA718_LOCUS23367 (A0A817TER4)
